Pathway: Arginine and proline metabolism - Agrobacterium rubi
KEGG pathway arui00330
Organism: Agrobacterium rubi (Prokaryotes > Bacteria > Alphaproteobacteria > Agrobacterium)
Projected from a reference pathway through KEGG orthologs, so not all of it need apply to this organism.
Class: Metabolism > Amino acid metabolism

[Proline biosynthesis, glutamate => proline (module M00015, complete in this genome)]
Step 1: L-Glutamate => L-Glutamyl 5-phosphate. ATP + L-Glutamate <=> ADP + L-Glutamyl 5-phosphate (R00239, EC 2.7.2.11). Catalysed by glutamate 5-kinase: G6M88_06800.
Step 2: L-Glutamyl 5-phosphate => L-Glutamate 5-semialdehyde. L-Glutamate 5-semialdehyde + Orthophosphate + NADP+ <=> L-Glutamyl 5-phosphate + NADPH + H+ (R03313, EC 1.2.1.41). Catalysed by glutamate-5-semialdehyde dehydrogenase: G6M88_06805.
Step 3: L-Glutamate 5-semialdehyde <=> (S)-1-Pyrroline-5-carboxylate. L-Glutamate 5-semialdehyde <=> (S)-1-Pyrroline-5-carboxylate + H2O (R03314). Non-enzymatic.
Step 4: (S)-1-Pyrroline-5-carboxylate <=> L-Proline. L-Proline + NADP+ <=> (S)-1-Pyrroline-5-carboxylate + NADPH + H+ (R01251, EC 1.5.1.2). Catalysed by pyrroline-5-carboxylate reductase: G6M88_03615.

[Polyamine biosynthesis, arginine => ornithine => putrescine (module M00134, complete in this genome)]
Step 1: L-Arginine => L-Ornithine. L-Arginine + H2O <=> L-Ornithine + Urea (R00551, EC 3.5.3.1). Catalysed by arginase: rocF (G6M88_16140).
Step 2: L-Ornithine => Putrescine. L-Ornithine <=> Putrescine + CO2 (R00670, EC 4.1.1.17). Catalysed by ornithine decarboxylase: G6M88_05670, G6M88_21145.

[Proline degradation, proline => glutamate (module M00970, complete in this genome)]
Step 1: L-Proline => (S)-1-Pyrroline-5-carboxylate. L-Proline + Quinone <=> (S)-1-Pyrroline-5-carboxylate + Hydroquinone (R01253, EC 1.5.5.2). Catalysed by RHH-type transcriptional regulator, proline utilization regulon repressor / proline dehydrogenase / delta 1-pyrroline-5-carboxylate dehydrogenase: putA (G6M88_06120).
Step 2: (S)-1-Pyrroline-5-carboxylate <=> L-Glutamate 5-semialdehyde. L-Glutamate 5-semialdehyde <=> (S)-1-Pyrroline-5-carboxylate + H2O (R03314). Non-enzymatic.
Step 3: L-Glutamate 5-semialdehyde => L-Glutamate. L-Glutamate 5-semialdehyde + NADP+ + H2O <=> L-Glutamate + NADPH + H+ (R13148, EC 1.2.1.88). Catalysed by RHH-type transcriptional regulator, proline utilization regulon repressor / proline dehydrogenase / delta 1-pyrroline-5-carboxylate dehydrogenase: putA.

[Further reactions]
N4-Acetylaminobutanal => 4-Acetamidobutanoate. N4-Acetylaminobutanal + NAD+ + H2O <=> 4-Acetamidobutanoate + NADH + H+ (R05050, EC 1.2.1.3). Catalysed by aldehyde dehydrogenase (NAD+): G6M88_21665.
gamma-L-Glutamylputrescine => gamma-Glutamyl-gamma-aminobutyraldehyde. gamma-L-Glutamylputrescine + H2O + Oxygen <=> gamma-Glutamyl-gamma-aminobutyraldehyde + Ammonia + Hydrogen peroxide (R07415, EC 1.4.3.-). Catalysed by gamma-glutamylputrescine oxidase: G6M88_08595, G6M88_10210.
(S)-1-Pyrroline-5-carboxylate <=> L-Proline. L-Proline + NAD+ <=> (S)-1-Pyrroline-5-carboxylate + NADH + H+ (R01248, EC 1.5.1.2). Catalysed by pyrroline-5-carboxylate reductase: G6M88_03615.
Octopine => L-Arginine. Octopine + H2O + Acceptor <=> L-Arginine + Pyruvate + Reduced acceptor (R12707). Catalysed by octopine oxidase subunit A: G6M88_25385; octopine oxidase subunit B: G6M88_25395.
L-Arginine => 5-Guanidino-2-oxopentanoate. L-Arginine + Pyruvate <=> 5-Guanidino-2-oxopentanoate + L-Alanine (R08197, EC 2.6.1.84). Catalysed by arginine:pyruvate transaminase: G6M88_23055.
4-Aminobutyraldehyde => 4-Aminobutanoate. 4-Aminobutyraldehyde + NADP+ + H2O <=> 4-Aminobutanoate + NADPH + H+ (R01986, EC 1.2.1.3). Catalysed by aldehyde dehydrogenase (NAD+): G6M88_21665.
4-Aminobutyraldehyde => 4-Aminobutanoate. 4-Aminobutyraldehyde + NAD+ + H2O <=> 4-Aminobutanoate + NADH + H+ (R02549, EC 1.2.1.3). Catalysed by aldehyde dehydrogenase (NAD+): G6M88_21665.
Putrescine => 4-Aminobutyraldehyde. Putrescine + Pyruvate <=> 4-Aminobutyraldehyde + L-Alanine (R08714, EC 2.6.1.113). Catalysed by putrescine---pyruvate transaminase: G6M88_12315.
Carboxyspermidine => Spermidine. Carboxyspermidine <=> Spermidine + CO2 (R09081, EC 4.1.1.96). Catalysed by carboxynorspermidine decarboxylase: nspC (G6M88_06065).
Creatinine <=> Creatine. Creatinine + H2O <=> Creatine (R01884, EC 3.5.2.10). Catalysed by creatinine amidohydrolase: G6M88_05610, G6M88_14525, G6M88_15820, G6M88_21195.
Creatinine => N-Methylhydantoin. Creatinine + H2O <=> N-Methylhydantoin + Ammonia (R02922, EC 3.5.4.21). Catalysed by cytosine/creatinine deaminase: G6M88_16525, G6M88_21170.
N-Methylhydantoin <=> N-Carbamoylsarcosine. ATP + N-Methylhydantoin + 2 H2O <=> ADP + Orthophosphate + N-Carbamoylsarcosine (R03187, EC 3.5.2.14). Catalysed by N-methylhydantoinase A: G6M88_15880, G6M88_20865, G6M88_23430, G6M88_25410; N-methylhydantoinase B: G6M88_15885, G6M88_20870, G6M88_23425, G6M88_25415.
L-Glutamate 5-semialdehyde => L-Glutamate. L-Glutamate 5-semialdehyde + NAD+ + H2O <=> L-Glutamate + NADH + H+ (R00245, EC 1.2.1.88). Catalysed by RHH-type transcriptional regulator, proline utilization regulon repressor / proline dehydrogenase / delta 1-pyrroline-5-carboxylate dehydrogenase: putA.
(S)-1-Pyrroline-5-carboxylate => L-Glutamate. (S)-1-Pyrroline-5-carboxylate + NAD+ + 2 H2O <=> L-Glutamate + NADH + H+ (R00707, EC 1.2.1.88). Catalysed by RHH-type transcriptional regulator, proline utilization regulon repressor / proline dehydrogenase / delta 1-pyrroline-5-carboxylate dehydrogenase: putA.
L-1-Pyrroline-3-hydroxy-5-carboxylate => Hydroxyproline. Hydroxyproline + NAD+ <=> L-1-Pyrroline-3-hydroxy-5-carboxylate + NADH + H+ (R03291, EC 1.5.1.2). Catalysed by pyrroline-5-carboxylate reductase: G6M88_03615.
L-1-Pyrroline-3-hydroxy-5-carboxylate => Hydroxyproline. Hydroxyproline + NADP+ <=> L-1-Pyrroline-3-hydroxy-5-carboxylate + NADPH + H+ (R03293, EC 1.5.1.2). Catalysed by pyrroline-5-carboxylate reductase: G6M88_03615.
L-4-Hydroxyglutamate semialdehyde => L-erythro-4-Hydroxyglutamate. L-erythro-4-Hydroxyglutamate + NADH + H+ <=> L-4-Hydroxyglutamate semialdehyde + NAD+ + H2O (R05051, EC 1.2.1.88). Catalysed by RHH-type transcriptional regulator, proline utilization regulon repressor / proline dehydrogenase / delta 1-pyrroline-5-carboxylate dehydrogenase: putA.
L-erythro-4-Hydroxyglutamate => (4R)-4-Hydroxy-2-oxoglutarate. L-erythro-4-Hydroxyglutamate + 2-Oxoglutarate <=> (4R)-4-Hydroxy-2-oxoglutarate + L-Glutamate (R05052, EC 2.6.1.1). Catalysed by aspartate aminotransferase: G6M88_03560.
L-erythro-4-Hydroxyglutamate => (4R)-4-Hydroxy-2-oxoglutarate. D-Aspartate + (4R)-4-Hydroxy-2-oxoglutarate <=> Oxaloacetate + L-erythro-4-Hydroxyglutamate (R05053, EC 2.6.1.21). Catalysed by D-alanine transaminase: G6M88_20100.
L-1-Pyrroline-3-hydroxy-5-carboxylate => L-erythro-4-Hydroxyglutamate. L-1-Pyrroline-3-hydroxy-5-carboxylate + NAD+ + 2 H2O <=> L-erythro-4-Hydroxyglutamate + NADH + H+ (R04444, EC 1.2.1.88). Catalysed by RHH-type transcriptional regulator, proline utilization regulon repressor / proline dehydrogenase / delta 1-pyrroline-5-carboxylate dehydrogenase: putA.
L-1-Pyrroline-3-hydroxy-5-carboxylate => L-erythro-4-Hydroxyglutamate. L-1-Pyrroline-3-hydroxy-5-carboxylate + NADP+ + 2 H2O <=> L-erythro-4-Hydroxyglutamate + NADPH + H+ (R04445, EC 1.2.1.88). Catalysed by RHH-type transcriptional regulator, proline utilization regulon repressor / proline dehydrogenase / delta 1-pyrroline-5-carboxylate dehydrogenase: putA.
L-Ornithine <=> L-Proline. L-Ornithine <=> L-Proline + Ammonia (R00671, EC 4.3.1.12). Catalysed by ornithine cyclodeaminase: G6M88_16135.
Peptide => L-Proline. Peptide + H2O <=> L-Proline + Peptide (R00135, EC 3.4.11.5). Catalysed by proline iminopeptidase: pip (G6M88_11580), pip (G6M88_12670), pip (G6M88_18920).
Carboxynorspermidine => Norspermidine. Carboxynorspermidine <=> Norspermidine + CO2 (R09082, EC 4.1.1.96). Catalysed by carboxynorspermidine decarboxylase: nspC.

[Modules complete in this genome]
Polyamine biosynthesis, arginine => ornithine => putrescine (M00134)
Proline biosynthesis, glutamate => proline (M00015)
Proline degradation, proline => glutamate (M00970)
